EMBL GEMs Bacillus halmapalus DSM 8723: Pyruvate metabolism
Organism: Bacillus halmapalus DSM 8723
9 reactions and 10 genes.
The model file names no subsystems; reactions are grouped by the subsystem or pathway that their identifiers have in BiGG, VMH, KEGG or MetaCyc, so a group may be only a fragment of its pathway.

1. Acetate kinase (ACKr), EC 2.7.2.15
   Acetate + ATP <=> Acetyl phosphate + ADP  (cytosol)
   Genes: WP_078379405.1

2. Phosphotransacetylase (PTAr), EC 2.3.1.8
   Acetyl-CoA + Phosphate <=> Acetyl phosphate + CoA  (cytosol)
   Genes: WP_078378566.1

3. Acetyl-CoA synthetase (ACS), EC 6.2.1.1
   Acetate + ATP + CoA => Acetyl-CoA + AMP + Diphosphate  (cytosol)
   Genes: WP_078379380.1

4. Acetaldehyde dehydrogenase (acetylating) (ACALD), EC 1.2.1.10
   Acetaldehyde + CoA + NAD+ <=> Acetyl-CoA + H+ + NADH  (cytosol)
   Genes: WP_078379895.1

5. D-Lactaldehyde NAD+ oxidoreductase (glutathione-formylating) (LALDO)
   Reduced glutathione + D-Lactaldehyde + NAD+ <=> H+ + (R)-S-Lactoylglutathione + NADH  (cytosol)

6. Sodium transport out via ABC system (NAabcO), EC 3.6.3.15, 3.6.3.7
   ATP [cytosol] + H2O [cytosol] + Sodium [cytosol] => ADP [cytosol] + H+ [cytosol] + Phosphate [cytosol] + Sodium [extracellular space]
   Genes: WP_078382204.1 and WP_078382205.1

7. Oxaloacetate decarboxylase (OAADC), EC 4.1.1.3
   H+ + Oxaloacetate => CO2 + Pyruvate  (cytosol)
   Genes: WP_078380996.1

8. Alcohol dehydrogenase  reverse rxn  acetaldehyde   ethanol (ALCD2ir), EC 1.1.1.71
   Acetaldehyde + H+ + NADH => Ethanol + NAD+  (cytosol)
   Genes: WP_078380044.1

9. Alcohol dehydrogenase (ethanol) (ALCD2x), EC 1.1.1.71
   Ethanol + NAD+ <=> Acetaldehyde + H+ + NADH  (cytosol)
   Genes: WP_078379911.1 or WP_078380044.1 or WP_078380723.1

Genes: WP_078379895.1, WP_078379405.1, WP_078379380.1, WP_078380044.1, WP_078379911.1, WP_078380723.1, WP_078382204.1, WP_078382205.1, WP_078380996.1, WP_078378566.1